Organism: Spirodela polyrhiza. PlantSEED functional roles with their genes and reactions; genes were assigned by protein similarity to curated Arabidopsis enzymes.

Tetrahydrofolate transport
  genes: Spipo2G0051900, Spipo2G0014900
  Tetrahydrofolate [inside] <=> Tetrahydrofolate [outside]
5-Methylenetetrahydrofolate transport
  genes: Spipo2G0051900, Spipo2G0014900
  5-10-Methylenetetrahydrofolate [inside] <=> 5-10-Methylenetetrahydrofolate [outside]
5-Methyltetrahydrofolate transport
  genes: Spipo2G0051900, Spipo2G0014900
  5-Methyltetrahydrofolate [inside] <=> 5-Methyltetrahydrofolate [outside]
10-Formyltetrahydrofolate transport
  genes: Spipo2G0051900, Spipo2G0014900
  10-Formyltetrahydrofolate [inside] <=> 10-Formyltetrahydrofolate [outside]
5-Formyltetrahydrofolate transport
  genes: Spipo2G0051900, Spipo2G0014900
  5-Formyltetrahydrofolate [inside] <=> 5-Formyltetrahydrofolate [outside]
5-Methylenyltetrahydrofolate transport
  genes: Spipo2G0051900, Spipo2G0014900
  5-10-Methenyltetrahydrofolate [inside] <=> 5-10-Methenyltetrahydrofolate [outside]

PlantSEED subsystem: Cofactor transport.
Class: Cofactors; Transport